MapMan bin: Multi-process regulation > pyrophosphate homeostasis > cytosolic pyrophosphatase
Species: Daucus carota
Database: MapMan bin assignment (PLAZA 5.0)
Identifier: 27.6.1
Parent bin: Multi-process regulation > pyrophosphate homeostasis

Genes assigned to this bin (5):
DCAR_020856, DCAR_014833, DCAR_009255, DCAR_011475, DCAR_006570
